GMP biosynthesis in Billgrantia tianxiuensis

Class: Purine metabolism. Proteins placed by automatic annotation (unreviewed entries).

Sub-pathway: GMP from XMP (L-Gln route)
Step 1 of 1: GMP synthase (glutamine-hydrolyzing) (EC 6.3.5.2). Genes: guaA (EKK97_03645, A0A6I6SQI2)
  XMP + L-glutamine + ATP + H2O = GMP + L-glutamate + AMP + diphosphate + 2 H(+) [RHEA:11680]
